MapMan bin: Phytohormone action > brassinosteroid > perception and signal transduction > receptor complex
Species: Arabidopsis thaliana
Database: MapMan bin assignment (MapMan store resource 532)
Identifier: 11.3.2.1
Parent bin: Phytohormone action > brassinosteroid > perception and signal transduction
Child terms with annotated genes: Phytohormone action > brassinosteroid > perception and signal transduction > receptor complex > receptor protein kinase (BRI/BRL) (4); Phytohormone action > brassinosteroid > perception and signal transduction > receptor complex > co-receptor protein kinase (BAK/SERK) (5); Phytohormone action > brassinosteroid > perception and signal transduction > receptor complex > receptor kinase inhibitor (BKI) (1); Phytohormone action > brassinosteroid > perception and signal transduction > receptor complex > signalling protein kinase (BSK) (12)

Phytohormone action > brassinosteroid > perception and signal transduction > receptor complex > receptor protein kinase (BRI/BRL) (4):
BRI1 BRL1 BRL2 BRL3

Phytohormone action > brassinosteroid > perception and signal transduction > receptor complex > co-receptor protein kinase (BAK/SERK) (5):
- SERK5 (somatic embryogenesis receptor-like kinase 5)
- BAK1 (BRI1-associated receptor kinase)
- SERK1 (somatic embryogenesis receptor-like kinase 1)
- SERK2 (somatic embryogenesis receptor-like kinase 2)
- SERK4 (somatic embryogenesis receptor-like kinase 4)

Phytohormone action > brassinosteroid > perception and signal transduction > receptor complex > receptor kinase inhibitor (BKI) (1):
- BKI1 (BRI1 kinase inhibitor 1)

Phytohormone action > brassinosteroid > perception and signal transduction > receptor complex > signalling protein kinase (BSK) (12):
BSK3 BSK8 BSK1 BSK6 BSK7 BSK9 BSK11 BSK5 SSP BSK2 BSK4 BSK10
